Organism: Populus trichocarpa
Source: MapMan bin assignment (PLAZA 5.0)

Genes assigned to this bin (3):
- LOC18099392 (valine--tRNA ligase, chloroplastic/mitochondrial 2)
- LOC7465570 (valine--tRNA ligase, mitochondrial 1)
- LOC7477145 (valine--tRNA ligase, mitochondrial 1)

MapMan bin: Protein biosynthesis > aminoacyl-tRNA synthetase activities > valine-tRNA ligase
Identifier: 17.2.22
Parent bin: Protein biosynthesis > aminoacyl-tRNA synthetase activities
